Organism: Synechococcus sp. PCC 11901
Source: CyanoCyc_PCC11901 (gene list; steps from MetaCyc) (computationally predicted pathway/genome database)

Reactions in order:
1. D-glucopyranose 6-phosphate + NADP+ => 6-phospho D-glucono-1,5-lactone + NADPH + H+ (EC 1.1.1.49)
2. 6-phospho D-glucono-1,5-lactone + H2O => H+ + D-gluconate 6-phosphate (EC 3.1.1.31)
3. D-gluconate 6-phosphate + NADP+ => D-ribulose 5-phosphate + CO2 + NADPH (EC 1.1.1.44)
4. D-ribulose 5-phosphate <=> D-xylulose 5-phosphate (EC 5.1.3.1)
5. D-ribulose 5-phosphate <=> D-ribose 5-phosphate (EC 5.3.1.6)
6. D-ribose 5-phosphate + D-xylulose 5-phosphate <=> D-sedoheptulose 7-phosphate + D-glyceraldehyde 3-phosphate (EC 2.2.1.1)
   follows step 4
7. D-sedoheptulose 7-phosphate + D-glyceraldehyde 3-phosphate <=> β-D-fructofuranose 6-phosphate + D-erythrose 4-phosphate (EC 2.2.1.2)
8. D-erythrose 4-phosphate + D-xylulose 5-phosphate <=> β-D-fructofuranose 6-phosphate + D-glyceraldehyde 3-phosphate (EC 2.2.1.1)

Genes (8): FEK30_RS11515, FEK30_RS02435, FEK30_RS09250, FEK30_RS05675, FEK30_RS10520, FEK30_RS08750, FEK30_RS05170, FEK30_RS11510

The pathway described above is: pentose phosphate pathway

Identifier: PENTOSE-P-PWY
Synonyms: pentose shunt; hexose monophosphate shunt; phosphogluconate pathway; superpathway of oxidative and non-oxidative branches of pentose phosphate pathway
Pathway class: Pentose Phosphate Pathways
Part of: superpathway of glucose and xylose degradation
Sub-pathways: pentose phosphate pathway (non-oxidative branch) I; pentose phosphate pathway (oxidative branch) I
Expected taxonomic range: Bacteria; Eukaryota
Key reactions: transaldolase

Summary (from the reference record of this pathway):
General Background

The pentose phosphate pathway is an alternative way of oxidizing glucose, and in this pathway the oxidation is coupled to NADPH synthesis. As a result, the pentose phosphate pathway is a major source of reducing equivalents for biosynthesis reactions. The pentose phosphate pathway is also important for the conversion of hexoses to pentoses [Zubay83].

About This Pathway

The pentose phosphate pathway is one of the three essential pathways of central metabolism. It supplies three of Escherichia coli's 13 precursor metabolites (compounds needed for the biosyntheses): D-ribose 5-phosphate, D-sedoheptulose 7-phosphate, and D-erythrose 4-phosphate. Regardless of the carbon source upon which Escherichia coli is growing, some carbon must flow through the pentose phosphate pathway to meet the cell's requirements for these metabolites. In addition this pathway is an important source of NADPH, which is also needed for biosyntheses. The pathway begins with one intermediate of glycolysis, β-D-glucose 6-phosphate, and ends with the formation of two others, β-D-fructofuranose 6-phosphate and D-glyceraldehyde 3-phosphate.

For convenience, the pentose phosphate pathway is commonly divided into its preliminary oxidative portion, in which β-D-glucose 6-phosphate is oxidized to D-ribulose 5-phosphate, and its subsequent non-oxidative portion in which through a series of transaldolase and transketolase reactions, D-ribulose 5-phosphate is converted into β-D-fructofuranose 6-phosphate and D-glyceraldehyde 3-phosphate.
